Organism: Naja naja. Proteins placed by automatic annotation (unreviewed entries).

Member: trimethyllysine dioxygenase (EC 1.14.11.8). Genes: TMLHE (A0A8C6XQ63)
  N(6),N(6),N(6)-trimethyl-L-lysine + 2-oxoglutarate + O2 = (3S)-3-hydroxy-N(6),N(6),N(6)-trimethyl-L-lysine + succinate + CO2 [RHEA:14181]
Member: gamma-butyrobetaine dioxygenase (EC 1.14.11.1). Genes: BBOX1 (A0A8C6Y4T6)
  4-(trimethylamino)butanoate + 2-oxoglutarate + O2 = carnitine + succinate + CO2 [RHEA:24028]

Pathway: carnitine biosynthesis (amine and polyamine biosynthesis) in Naja naja.
